EMBL GEMs Gordonia westfalica DSM 44215: Exchange and demand reactions
Organism: Gordonia westfalica DSM 44215
136 reactions.

Boundary reactions, extracellular space, both ways: D-Glucose; H2O; H+; 2-Phosphoglycolate; L-Leucine; L-Alanine; Chloride; L-alanine-D-glutamate-meso-2,6-diaminoheptanedioate-D-alanine; 5-Methylthio-D-ribose; L-Arabinose; L Arabinitol; Acetaldehyde; N-Acetyl-D-glucosamine; Choline; N-Acetylneuraminate; Phosphate; R Acetoin; Acetyl-cystine-bimane; Adenosine; Inosine; Ammonium; 2-Oxoglutarate; L-Malate; D-Alanine; L-Glutamine; Glycine; L-Serine; L-Threonine; L-Arginine; Allantoin; Cys-Gly; Maltose; N-Acetyl-D-glucosamine(anhydrous)N-Acetylmuramic acid; Fe3+; L-Lysine; Ornithine; Arsenite; Arsenate; Potassium; L-Proline; Cellobiose; Bimane; Butanesulfonate; Butanesulfonate; Butyrate (n-C4:0); Calcium; Citrate; Magnesium; Mn2+; Co2+; Zinc; Succinate; CO2; Cytosine; Cu2+; Cyanate; O2; L-Glutamate; Diacetyl; Deoxyadenosine; Decanoate (n-C10:0); 2-Dehydro-3-deoxy-D-gluconate; D-Lactate; Deoxyribose; D-Serine; D-Galacturonate; Ethanesulfonate; Ethanesulfonate; Fe2+; Enterochelin; Formamide; Folate; D-Fructose; Fumarate; Reduced glutathione; D-Glucuronate; Glycerol 3-phosphate; Glycine betaine; Guanosine; Oxidized glutathione; Hydrogen peroxide; Guanine; Hydrogen sulfide; 3-hydroxycinnamic acid; Protoheme; Hexanesulfonate; L-Histidine; 4-Hydroxyphenylacetate; 3-(3-hydroxy-phenyl)propionate; Hypoxanthine; Taurine; Myo-Inositol; Isethionic acid; Isethionate; L-Lactate; Laminaribiose; Laminarin (n=30 repeat units, beta -1,3 glc); D-Malate; Maltoheptaose; L-Methionine; Molybdate; Undecaprenyl-diphospho-N-acetylmuramoyl-(N-acetylglucosamine)-L-ala-D-glu-meso-2,6-diaminopimeloyl-D-ala-D-ala; Methanesulfonate; Nitrite; Nitrate; Nitric oxide; Undecaprenyl diphosphate galactose-rhamnose-mannose-abequose-acetyl; Octanoate (n-C8:0); Phenylacetic acid; (R)-Pantothenate; Propionate (n-C3:0); L-Prolinylglycine; Putrescine; Pyridoxine; Pyruvate; Sulfate; Urate; Spermidine; Urea; D-Ribose; Salmochelin-S4; D-Sorbitol; Shikimate; Sulfur; Sulfoacetate; D-tartrate; L-tartrate; Trehalose; Thiosulfate; Uracil; Xanthine; Xanthosine; D-Xylose.

Boundary reactions, cytosol, leaves the system: 4-Hydroxy-benzyl alcohol; Bis-molybdopterin guanine dinucleotide; Siroheme.